Molybdopterin biosynthesis in Microcystis aeruginosa NIES-843

Genome GCF_000010625.1 (Cyanobacteriota); 10 of 12 orthologous groups present.

- ModA, ABC-type molybdate transport system, periplasmic component (COG0725): MAE_RS05160 (WP_012264637.1, 661 aa), MAE_RS24105 (WP_012267844.1, 265 aa)
- ModB, ABC-type molybdate transport system, permease component (COG4149): MAE_RS33635 (WP_158303563.1, 45 aa)
- MoaA, GTP 3',8-cyclase MoaA (COG2896; EC 4.1.99.22): MAE_RS02140 (WP_012264115.1, 329 aa)
- MoaC, Molybdenum cofactor biosynthesis enzyme MoaC (COG0315; EC 4.6.1.17): MAE_RS26890 (WP_012268282.1, 166 aa)
- MoaE, Molybdopterin synthase catalytic subunit MoaE (COG0314; EC 2.8.1.12): MAE_RS03670 (WP_012264365.1, 147 aa)
- MoaD, Molybdopterin synthase sulfur carrier subunit MoaD (COG1977; EC 2.8.1.12): MAE_RS03615 (WP_004163207.1, 84 aa), MAE_RS07485 (WP_002735127.1, 91 aa)
- MobA, Molybdopterin-guanine dinucleotide biosynthesis protein A (COG0746; EC 2.7.7.77): MAE_RS16060 (WP_041804160.1, 204 aa)
- ThiF, Molybdopterin biosynthesis adenylyltransferase (COG0476; EC 2.7.7.80): MAE_RS14125 (WP_012266195.1, 390 aa)
- MoeA, Molybdopterin Mo-transferase (COG0303; EC 2.10.1.1): MAE_RS26360 (WP_012268203.1, 408 aa)
- MoaB, Molybdopterin adenylyltransferase MoaB/MogA (COG0521; EC 2.7.7.75): MAE_RS18095 (WP_012266862.1, 167 aa)
Not found in this genome: ModC (COG4148), MobB (COG1763)
